Flagellar assembly - Halioxenophilus aromaticivorans
KEGG pathway haro02040
Organism: Halioxenophilus aromaticivorans (Prokaryotes > Bacteria > other Gammaproteobacteria > Halioxenophilus)
Genes are placed on KEGG's reference pathway by orthology. The organism may not use every step.
Only part of this genome's gene assignments is listed here.
Class: Cellular Processes > Cell motility

Genes
- flgB (R50071_18920): flagellar basal-body rod protein FlgB [K02387]
- flgC (R50071_18930): flagellar basal-body rod protein FlgC [K02388]
- flgD (R50071_18940): flagellar basal-body rod modification protein FlgD [K02389]
- flgE (R50071_18950): flagellar hook protein FlgE [K02390]
- flgG (R50071_18970): flagellar basal-body rod protein FlgG [K02392]
- flgH (R50071_18980): flagellar L-ring protein FlgH [K02393]
- flgJ (R50071_19000): peptidoglycan hydrolase FlgJ [K02395]
- flgK (R50071_19010): flagellar hook-associated protein 1 [K02396]
- flgL (R50071_19020): flagellar hook-associated protein 3 FlgL [K02397]
- flgM (R50071_18810): negative regulator of flagellin synthesis FlgM [K02398]
- flhA (R50071_19490): flagellar biosynthesis protein FlhA [K02400]
- flhB (R50071_19480): flagellar biosynthesis protein FlhB [K02401]
- fliA (R50071_19520): RNA polymerase sigma factor FliA [K02405]
- fliC_1 (R50071_19120): flagellin [K02406]
- fliC_2 (R50071_19130): flagellin [K02406]
- fliD (R50071_19150): flagellar hook-associated protein 2 [K02407]
- fliE (R50071_19300): flagellar hook-basal body complex protein FliE [K02408]
- fliF (R50071_19310): flagellar M-ring protein FliF [K02409]
- fliG (R50071_19320): flagellar motor switch protein FliG [K02410]
- fliI (R50071_19340): flagellum-specific ATP synthase [K02412; EC 7.4.2.8]
- fliL_1 (R50071_19410): flagellar protein FliL [K02415]
- fliL_2 (R50071_47740): flagellar protein FliL [K02415]
- fliM (R50071_19420): flagellar motor switch protein FliM [K02416]
- fliN (R50071_19430): flagellar motor switch protein FliN [K02417]
- fliP (R50071_19450): flagellar biosynthesis protein FliP [K02419]
- fliQ (R50071_19460): flagellar biosynthesis protein FliQ [K02420]
- fliR (R50071_19470): flagellar biosynthesis protein FliR [K02421]
- fliS (R50071_19160): flagellar secretion chaperone FliS [K02422]
- R50071_19570: flagellar motor protein [K02556]
- pomA (R50071_38490): (GenBank) flagellar motor protein PomA [K02556]
- motD (R50071_19580): (GenBank) flagellar motor protein MotD [K02557]
- R50071_38500: flagellar motor protein MotB [K02557]
- rpoD (R50071_09000): RNA polymerase primary sigma factor [K03086]
- fleQ (R50071_19250): sigma-54 dependent transcriptional regulator, flagellar regulatory protein [K10941]
- R50071_19270: sigma-54 dependent transcriptional regulator [K10943]
- motY (R50071_15190): (GenBank) flagellar protein MotY [K21218]
